Organism: Rugamonas rubra. Proteins placed by automatic annotation (unreviewed entries).

Sub-pathway: (S)-dihydroorotate from bicarbonate
Step 1 of 3: carbamoyl-phosphate synthase (glutamine-hydrolyzing) (EC 6.3.5.5); glutaminase (EC 3.5.1.2). Genes: carA (SAMN02982985_03072, A0A1I4NR81)
  hydrogencarbonate + L-glutamine + 2 ATP + H2O = carbamoyl phosphate + L-glutamate + 2 ADP + phosphate + 2 H(+) [RHEA:18633]
  L-glutamine + H2O = L-glutamate + NH4(+) [RHEA:15889]
Step 1 of 3: carbamoyl-phosphate synthase (glutamine-hydrolyzing) (EC 6.3.5.5); carbamoyl-phosphate synthase (ammonia) (EC 6.3.4.16). Genes: carB (SAMN02982985_03073, A0A1I4NRX1)
  hydrogencarbonate + L-glutamine + 2 ATP + H2O = carbamoyl phosphate + L-glutamate + 2 ADP + phosphate + 2 H(+) [RHEA:18633]
  hydrogencarbonate + NH4(+) + 2 ATP = carbamoyl phosphate + 2 ADP + phosphate + 2 H(+) [RHEA:18029]
Step 2 of 3: aspartate carbamoyltransferase (EC 2.1.3.2). Genes: pyrB (SAMN02982985_00303, A0A1I4HYF6)
  carbamoyl phosphate + L-aspartate = N-carbamoyl-L-aspartate + phosphate + H(+) [RHEA:20013]
Step 3 of 3: dihydroorotase (EC 3.5.2.3). Genes: pyrC (SAMN02982985_03665, A0A1I4PXX5)
  (S)-dihydroorotate + H2O = N-carbamoyl-L-aspartate + H(+) [RHEA:24296]

Sub-pathway: orotate from (S)-dihydroorotate (quinone route)
Step 1 of 1: dihydroorotate dehydrogenase (quinone) (EC 1.3.5.2). Genes: pyrD (SAMN02982985_01067, A0A1I4JL81)
  (S)-dihydroorotate + a quinone = orotate + a quinol [RHEA:30187]

Sub-pathway: UMP from orotate
Step 1 of 2: orotate phosphoribosyltransferase (EC 2.4.2.10). Genes: pyrE (SAMN02982985_04407, A0A1I4RPE8)
  orotidine 5'-phosphate + diphosphate = orotate + 5-phospho-alpha-D-ribose 1-diphosphate [RHEA:10380]
Step 2 of 2: orotidine-5'-phosphate decarboxylase (EC 4.1.1.23). Genes: pyrF (SAMN02982985_02130, A0A1I4LYW3)
  orotidine 5'-phosphate + H(+) = UMP + CO2 [RHEA:11596]

Pathway: UMP biosynthesis via de novo pathway (pyrimidine metabolism) in Rugamonas rubra.
